Organism: Ceratophyllum demersum
Source: MapMan bin assignment (PLAZA 5.0)

Genes assigned to this bin (6):
CDE04G0826 CDE10G0223 CDE10G0560 CDE10G0585 CDE10G1125 CDE10G1333

MapMan bin: Protein biosynthesis > ribosome biogenesis > large ribosomal subunit (LSU) > LSU proteome > component RPL11
Identifier: 17.1.2.1.11
Parent bin: Protein biosynthesis > ribosome biogenesis > large ribosomal subunit (LSU) > LSU proteome
